Methane metabolism - Akanthomyces muscarius
KEGG pathway amus00680
Organism: Akanthomyces muscarius (Eukaryotes > Fungi > Ascomycetes > Sordariomycetes)
Derived from the reference map by orthology, which does not show that the pathway is active here.
Class: Metabolism > Energy metabolism

Methane is metabolized principally by methanotrophs and methanogens in the global carbon cycle. Methanotrophs consume methane as the only source of carbon, while methanogens produce methane as a metabolic byproduct. Methylotrophs, which are microorganisms that can obtain energy for growth by oxidizing one-carbon compounds, such as methanol and methane, are situated between methanotrophs and methanogens. Methanogens can obtain energy for growth by converting a limited number of substrates to methane under anaerobic conditions. Three types of methanogenic pathways are known: CO2 to methane, methanol to methane, and acetate to methane. Methanogens use 2-mercaptoethanesulfonate (CoM; coenzyme M) as the terminal methyl carrier in methanogenesis and have four enzymes for CoM biosynthesis. Coenzyme B-Coenzyme M heterodisulfide reductase (Hdr), requiring for the final reaction steps of methanogenic pathway, is divided into two types: cytoplasmic HdrABC in most methanogens and membrane-bound HdrED in Methanosarcina species. In methanotrophs and methyltrophs methane is oxidized to form formaldehyde, which is at the diverging point for further oxidation to CO2 for energy source and assimilation for biosynthesis. There are three pathways that convert formaldehyde to C2 or C3 compounds: serine pathway, ribulose monophosphate pathway, and xylulose monophosphate pathway. The first two pathways are found in prokaryotes and the third is found in yeast. As a special case of methylotrophs, various amines can be used as carbon sources in trimethylamine metabolism.

## Formaldehyde assimilation, xylulose monophosphate pathway (module M00344, complete in this genome)
1. Formaldehyde => Glycerone. D-Xylulose 5-phosphate + Formaldehyde <=> D-Glyceraldehyde 3-phosphate + Glycerone (R01440, EC 2.2.1.3). Catalysed by dihydroxyacetone synthase: LMH87_001124.
2. Glycerone => Glycerone phosphate. ATP + Glycerone <=> ADP + Glycerone phosphate (R01011, EC 2.7.1.29). Catalysed by triose/dihydroxyacetone kinase / FAD-AMP lyase (cyclizing): LMH87_001276, LMH87_002450, LMH87_003445.
3. Glycerone phosphate <=> D-Fructose 1,6-bisphosphate. D-Fructose 1,6-bisphosphate <=> Glycerone phosphate + D-Glyceraldehyde 3-phosphate (R01068, EC 4.1.2.13). Catalysed by fructose-bisphosphate aldolase, class II: LMH87_001011, LMH87_001274, LMH87_002842, LMH87_004796.
4. D-Fructose 1,6-bisphosphate => D-Fructose 6-phosphate. D-Fructose 1,6-bisphosphate + H2O <=> D-Fructose 6-phosphate + Orthophosphate (R00762, EC 3.1.3.11). Catalysed by fructose-1,6-bisphosphatase I: LMH87_000596.

## Serine biosynthesis, glycerate-3P => serine (module M00020, complete in this genome)
1. 3-Phospho-D-glycerate => 3-Phosphonooxypyruvate. 3-Phospho-D-glycerate + NAD+ <=> 3-Phosphonooxypyruvate + NADH + H+ (R01513, EC 1.1.1.95). Catalysed by D-3-phosphoglycerate dehydrogenase / 2-oxoglutarate reductase: LMH87_004529, LMH87_010980.
2. 3-Phosphonooxypyruvate => O-Phospho-L-serine. O-Phospho-L-serine + 2-Oxoglutarate <=> 3-Phosphonooxypyruvate + L-Glutamate (R04173, EC 2.6.1.52). Catalysed by phosphoserine aminotransferase: LMH87_002799.
3. O-Phospho-L-serine => L-Serine. O-Phospho-L-serine + H2O <=> L-Serine + Orthophosphate (R00582, EC 3.1.3.3). Catalysed by phosphoserine phosphatase: LMH87_010426.

## Further reactions
Glycine => L-Serine. 5,10-Methylenetetrahydrofolate + Glycine + H2O <=> Tetrahydrofolate + L-Serine (R00945, EC 2.1.2.1). Catalysed by glycine hydroxymethyltransferase: LMH87_000978, LMH87_005622.
L-Serine => Hydroxypyruvate. L-Serine + Glyoxylate <=> Hydroxypyruvate + Glycine (R00588, EC 2.6.1.45). Catalysed by alanine-glyoxylate transaminase / serine-glyoxylate transaminase / serine-pyruvate transaminase: LMH87_000425.
2-Phospho-D-glycerate <=> Phosphoenolpyruvate. 2-Phospho-D-glycerate <=> Phosphoenolpyruvate + H2O (R00658, EC 4.2.1.11). Catalysed by enolase 1/2/3: LMH87_012054.
Acetate <=> Acetyl phosphate. ATP + Acetate <=> ADP + Acetyl phosphate (R00315, EC 2.7.2.1). Catalysed by acetate kinase: LMH87_002887, LMH87_007790.
Acetate <=> Acetyl-CoA. ATP + Acetate + CoA <=> AMP + Diphosphate + Acetyl-CoA (R00235, EC 6.2.1.1). Catalysed by acetyl-CoA synthetase: LMH87_009617.
D-Fructose 6-phosphate => D-Fructose 1,6-bisphosphate. ATP + D-Fructose 6-phosphate <=> ADP + D-Fructose 1,6-bisphosphate (R00756, EC 2.7.1.11). Catalysed by 6-phosphofructokinase 1: LMH87_004305.
L-Serine => 5,10-Methylenetetrahydromethanopterin. L-Serine + 5,6,7,8-Tetrahydromethanopterin <=> 5,10-Methylenetetrahydromethanopterin + Glycine + H2O (R09099, EC 2.1.2.1). Catalysed by glycine hydroxymethyltransferase: LMH87_000978, LMH87_005622.
2-Phospho-D-glycerate <=> 3-Phospho-D-glycerate (R01518, EC 5.4.2.11, 5.4.2.12). Catalysed by 2,3-bisphosphoglycerate-dependent phosphoglycerate mutase: LMH87_001348; 2,3-bisphosphoglycerate-independent phosphoglycerate mutase: LMH87_005442.
Formate => CO2. Formate + NAD+ <=> H+ + CO2 + NADH (R00519, EC 1.17.1.9). Catalysed by formate dehydrogenase: LMH87_002617.
S-(Hydroxymethyl)glutathione => S-Formylglutathione. S-(Hydroxymethyl)glutathione + NAD+ <=> S-Formylglutathione + NADH + H+ (R06983, EC 1.1.1.284). Catalysed by S-(hydroxymethyl)glutathione dehydrogenase / alcohol dehydrogenase: LMH87_009407.
S-Formylglutathione => Formate. S-Formylglutathione + H2O <=> Formate + Glutathione (R00527, EC 3.1.2.12). Catalysed by S-formylglutathione hydrolase: LMH87_004122.
Methanol => Formaldehyde. Methanol + Oxygen <=> Formaldehyde + Hydrogen peroxide (R00608, EC 1.1.3.13). Catalysed by alcohol oxidase: LMH87_002913, LMH87_011435.

## Compounds on the reference map, across all species
CO2; Pyruvate; Acetyl-CoA; Acetate; Oxaloacetate; Glycine; Glyoxylate; Formate; L-Serine; Formaldehyde; Phosphoenolpyruvate; L-Tyrosine; D-Fructose 6-phosphate; Tetrahydrofolate; Glycerone phosphate; D-Glyceraldehyde 3-phosphate; Methanol; 5,10-Methylenetetrahydrofolate; (S)-Malate; Hydroxypyruvate; Glycerone; 3-Phospho-D-glycerate; D-Ribulose 5-phosphate; Methylamine; Acetyl phosphate; D-Xylulose 5-phosphate; CO; D-Glycerate; 2-Oxoadipate; D-Fructose 1,6-bisphosphate; Tyramine; Dimethylamine; Trimethylamine; Sulfoacetaldehyde; 2-Phospho-D-glycerate; Methanofuran; Coenzyme F420; Formylmethanofuran; O-Phospho-L-serine; S-Formylglutathione; N-Methyl-L-glutamate; Reduced coenzyme F420; Trimethylamine N-oxide; 5,6,7,8-Tetrahydromethanopterin; 5-Formyl-5,6,7,8-tetrahydromethanopterin; Methane; 3-Phosphonooxypyruvate; Coenzyme M; 2-(Methylthio)ethanesulfonate; 5,10-Methenyltetrahydromethanopterin; L-Malyl-CoA; 5,10-Methylenetetrahydromethanopterin; 5-Methyl-5,6,7,8-tetrahydromethanopterin; Coenzyme B; 5-Amino-6-(1-D-ribitylamino)uracil; Coenzyme M 7-mercaptoheptanoylthreonine-phosphate heterodisulfide; 3-Sulfopyruvate; D-arabino-Hex-3-ulose 6-phosphate; (2R)-O-Phospho-3-sulfolactate; (2R)-3-Sulfolactate; S-(Hydroxymethyl)glutathione; (R)-(Homo)2-citrate; 2-Oxopimelate; 2-Oxosuberate; 7-Oxoheptanoic acid; 7-Mercaptoheptanoic acid; 7-Mercaptoheptanoylthreonine; (-)-threo-Iso(homo)2-citrate; (R)-(Homo)3-citrate; (-)-threo-Iso(homo)3-citrate; 5-Methyl-H4SPT; Tetrahydrosarcinapterin; Coenzyme F420-3; Coenzyme F420-1; Coenzyme F420-0; 7,8-Didemethyl-8-hydroxy-5-deazariboflavin; (2S)-Lactyl-2-diphospho-5'-guanosine; (2S)-2-Phospholactate; cis-(Homo)2-aconitate; cis-(Homo)3-aconitate; gamma-Glutamyltyramine; (5-Formylfuran-3-yl)methyl phosphate; [5-(Aminomethyl)furan-3-yl]methyl phosphate; [5-(Aminomethyl)furan-3-yl]methyl diphosphate; (4-{4-[2-(gamma-L-Glutamylamino)ethyl]phenoxymethyl}furan-2-yl)methanamine; 5-Amino-5-(4-hydroxybenzyl)-6-(D-ribitylimino)-5,6-dihydrouracil; Dehydro coenzyme F420-0; Enolpyruvoyl-2-diphospho-5'-guanosine

## Modules complete in this genome
Serine biosynthesis, glycerate-3P => serine (M00020)
Formaldehyde assimilation, xylulose monophosphate pathway (M00344)

## Related pathways
Glycolysis / Gluconeogenesis; Pentose phosphate pathway; Glycine, serine and threonine metabolism; Lysine biosynthesis; Glyoxylate and dicarboxylate metabolism; Riboflavin metabolism; Folate biosynthesis; Nitrogen metabolism; Sulfur metabolism
